MapMan bin: Enzyme classification > EC_1 oxidoreductases > EC_1.1 oxidoreductase acting on CH-OH group of donor
Species: Zea mays
Database: MapMan bin assignment (PLAZA 5.0)
Identifier: 50.1.1
Parent bin: Enzyme classification > EC_1 oxidoreductases

Genes assigned to this bin (81):
LOC100192586, LOC100273052, LOC100272868, BBE1_5, LOC100274235, LOC100191789, LOC103630432, LOC100217183, LOC103655008, LOC100272371, LOC100857059, Zm00001eb328200, LOC100279403, LOC100281367, LOC100191657, LOC118473002, LOC100273263, LOC100274592, LOC113839551, LOC100280419, LOC103653744, LOC100217017, LOC100282692, LOC100216819, LOC100217128,
LOC100191218, LOC100037812, LOC103640025, LOC778439, LOC100281855, LOC100273237, LOC100381673, LOC100274507, LOC103636049, LOC100281336, LOC100273138, LOC100282911, LOC100194348, LOC103629835, LOC103652733, LOC103633296, LOC103638604, LOC100193070, LOC100283595, LOC103629842, LOC100282055, Zm00001eb373750, LOC100191240, LOC100277507, LOC100192556,
LOC100277777, LOC100284124, LOC100281854, LOC100194367, LOC100282122, Zm00001eb185760, LOC103652911, LOC100193755, LOC103641262, LOC100272856, LOC100283694, LOC103633447, LOC100280420, LOC100191526, Zm00001eb429390, LOC100272737, LOC100383687, LOC100273454, LOC100282250, LOC100276794, LOC100194055, LOC100191885, LOC100273624, LOC100281076, Zm00001eb059410,
LOC100284821, LOC100383092, LOC100272889, LOC103647586, LOC100857058, LOC100383880
